A KEGG organism pathway
Organism: Streptomyces nitrosporeus (Prokaryotes > Bacteria > Actinomycetota > Streptomyces)
The steps and any description are KEGG's general ones. This genome's genes are matched to them by orthology.

[Reactions]
- Chloroacetaldehyde => Chloroacetic acid. Chloroacetaldehyde + NAD+ + H2O <=> Chloroacetic acid + NADH + H+ (R05286, EC 1.2.1.3). Catalysed by aldehyde dehydrogenase (NAD+): CP967_27780, CP967_29125, CP967_12270, CP967_18910, CP967_19770.
- Chloroacetic acid => Glycolate. Chloroacetic acid + H2O <=> Glycolate + Hydrochloric acid (R05287, EC 3.8.1.3). Catalysed by haloacetate dehalogenase: CP967_02040.
- trans-3-Chloro-2-propene-1-ol => trans-3-Chloroallyl aldehyde. trans-3-Chloro-2-propene-1-ol + NAD+ <=> trans-3-Chloroallyl aldehyde + NADH + H+ (R05233, EC 1.1.1.1). Catalysed by S-(hydroxymethyl)glutathione dehydrogenase / alcohol dehydrogenase: CP967_27785; alcohol dehydrogenase, propanol-preferring: CP967_01375, adhP (CP967_12115).
- trans-3-Chloroallyl aldehyde => trans-3-Chloroacrylic acid. trans-3-Chloroallyl aldehyde + H2O <=> trans-3-Chloroacrylic acid + 2 H+ (R05237, EC 1.2.1.3). Catalysed by aldehyde dehydrogenase (NAD+): CP967_27780, CP967_29125, CP967_12270, CP967_18910, CP967_19770.
- cis-3-Chloro-2-propene-1-ol => cis-3-Chloroallyl aldehyde. cis-3-Chloro-2-propene-1-ol + NAD+ <=> cis-3-Chloroallyl aldehyde + NADH + H+ (R05234, EC 1.1.1.1). Catalysed by S-(hydroxymethyl)glutathione dehydrogenase / alcohol dehydrogenase: CP967_27785; alcohol dehydrogenase, propanol-preferring: CP967_01375, adhP.
- cis-3-Chloroallyl aldehyde => cis-3-Chloroacrylic acid. cis-3-Chloroallyl aldehyde + H2O <=> cis-3-Chloroacrylic acid + 2 H+ (R05238, EC 1.2.1.3). Catalysed by aldehyde dehydrogenase (NAD+): CP967_27780, CP967_29125, CP967_12270, CP967_18910, CP967_19770.

The pathway described above: Chloroalkane and chloroalkene degradation - Streptomyces nitrosporeus
KEGG pathway snk00625
Class: Metabolism > Xenobiotics biodegradation and metabolism
